XMP biosynthesis via de novo pathway in Mionectes macconnelli

Class: Purine metabolism. Proteins placed by automatic annotation (unreviewed entries).

Sub-pathway: XMP from IMP
Step 1 of 1: IMP dehydrogenase (EC 1.1.1.205). Genes: Impdh2 (MIOMAC_R02962, A0A7K5KME9)
  IMP + NAD(+) + H2O = XMP + NADH + H(+) [RHEA:11708]
